A KEGG organism pathway
Organism: Azospirillum oryzae (Prokaryotes > Bacteria > Alphaproteobacteria > Azospirillum)
Projected from a reference pathway through KEGG orthologs, so not all of it need apply to this organism.
Only part of this genome's gene assignments is listed here.

## Reaction sequence 1
1) D-Glucuronate <=> D-Fructuronate (R01482, EC 5.3.1.12). Catalysed by glucuronate isomerase: uxaC (HUE56_03955).
2) D-Fructuronate <=> D-Mannonate. D-Mannonate + NAD+ <=> D-Fructuronate + NADH + H+ (R02454, EC 1.1.1.57). Catalysed by fructuronate reductase: HUE56_07710, HUE56_22525.
3) D-Mannonate <=> 2-Dehydro-3-deoxy-D-gluconate. D-Mannonate <=> 2-Dehydro-3-deoxy-D-gluconate + H2O (R05606, EC 4.2.1.8). Catalysed by mannonate dehydratase: uxuA (HUE56_07705), uxuA (HUE56_22500).
4) 2-Dehydro-3-deoxy-D-gluconate <=> 2-Dehydro-3-deoxy-6-phospho-D-gluconate. ATP + 2-Dehydro-3-deoxy-D-gluconate <=> ADP + 2-Dehydro-3-deoxy-6-phospho-D-gluconate (R01541, EC 2.7.1.45). Catalysed by 2-dehydro-3-deoxygluconokinase: HUE56_03940.
5) 2-Dehydro-3-deoxy-6-phospho-D-gluconate <=> Pyruvate + D-Glyceraldehyde 3-phosphate. 2-Dehydro-3-deoxy-6-phospho-D-gluconate <=> D-Glyceraldehyde 3-phosphate + Pyruvate (R05605, EC 4.1.2.14). Catalysed by 2-dehydro-3-deoxyphosphogluconate aldolase / (4S)-4-hydroxy-2-oxoglutarate aldolase: HUE56_22445.

## Further reactions
- UDP-glucose <=> UDP-glucuronate. UDP-glucose + H2O + 2 NAD+ <=> UDP-glucuronate + 2 NADH + 2 H+ (R00286, EC 1.1.1.22). Catalysed by UDPglucose 6-dehydrogenase: HUE56_05740.
- D-Glucose 1-phosphate => UDP-glucose. UTP + D-Glucose 1-phosphate <=> Diphosphate + UDP-glucose (R00289, EC 2.7.7.9). Catalysed by UTP--glucose-1-phosphate uridylyltransferase: galU (HUE56_05745).
- D-Galacturonate <=> D-Tagaturonate (R01983, EC 5.3.1.12). Catalysed by glucuronate isomerase: uxaC.
- D-Tagaturonate => D-Altronate. D-Altronate + NAD+ <=> D-Tagaturonate + NADH + H+ (R02555, EC 1.1.1.58). Catalysed by tagaturonate reductase: HUE56_03640.
- L-Gulonate <=> D-Fructuronate. L-Gulonate + NAD+ <=> D-Fructuronate + NADH + H+ (R10848, EC 1.1.1.380). Catalysed by L-gulonate 5-dehydrogenase: HUE56_22520.
- D-Xylonolactone <=> D-Xylonate. D-Xylonolactone + H2O <=> D-Xylonate (R02427, EC 3.1.1.110). Catalysed by xylono-1,5-lactonase: HUE56_23210.
- D-Xylonate <=> 2-Dehydro-3-deoxy-D-xylonate. D-Xylonate <=> 2-Dehydro-3-deoxy-D-xylonate + H2O (R02429, EC 4.2.1.82). Catalysed by xylonate dehydratase: HUE56_23245.
- 2,5-Dioxopentanoate => 2-Oxoglutarate. 2,5-Dioxopentanoate + NADP+ + H2O <=> 2-Oxoglutarate + NADPH + H+ (R00264, EC 1.2.1.26). Catalysed by 2,5-dioxopentanoate dehydrogenase: HUE56_23200.
- 5-Dehydro-4-deoxy-D-glucuronate <=> (4S)-4,6-Dihydroxy-2,5-dioxohexanoate (R04383, EC 5.3.1.17). Catalysed by 4-deoxy-L-threo-5-hexosulose-uronate ketol-isomerase: kduI (HUE56_03975).
- 4-Deoxy-L-threo-hex-4-enopyranuronate <=> 5-Dehydro-4-deoxy-D-glucuronate (R13196, EC 4.2.99.25). Catalysed by unsaturated pyranuronate lyase: HUE56_03965.
- 2-Dehydro-3-deoxy-D-gluconate <=> (4S)-4,6-Dihydroxy-2,5-dioxohexanoate. 2-Dehydro-3-deoxy-D-gluconate + NAD+ <=> (4S)-4,6-Dihydroxy-2,5-dioxohexanoate + NADH + H+ (R01542, EC 1.1.1.127). Catalysed by 2-dehydro-3-deoxy-D-gluconate 5-dehydrogenase: kduD (HUE56_03970).
- D-Ribulose 5-phosphate <=> D-Xylulose 5-phosphate (R01529, EC 5.1.3.1). Catalysed by ribulose-phosphate 3-epimerase: HUE56_16920.
- D-Ribulose 1-phosphate <=> Glycerone phosphate + Glycolaldehyde (R12696, EC 4.1.2.17). Catalysed by L-fuculose-phosphate aldolase: HUE56_20075.

The pathway described above: Pentose and glucuronate interconversions - Azospirillum oryzae
KEGG pathway aoz00040
Class: Metabolism > Carbohydrate metabolism

## Modules complete in this genome
- Glucuronate degradation, glucuronate => pyruvate + glyceraldehyde-3P (M00061)
